L-methionine biosynthesis via de novo pathway in Microchloropsis gaditana

Class: Amino-acid biosynthesis. Proteins placed by automatic annotation (unreviewed entries).

Sub-pathway: L-homoserine from L-aspartate
Step 1 of 3: aspartate kinase (EC 2.7.2.4); homoserine dehydrogenase (EC 1.1.1.3). Genes: AK (Naga_100001g91, W7U117)
  L-aspartate + ATP = 4-phospho-L-aspartate + ADP [RHEA:23776]
  L-homoserine + NADP(+) = L-aspartate 4-semialdehyde + NADPH + H(+) [RHEA:15761]
Step 2 of 3: aspartate-semialdehyde dehydrogenase (EC 1.2.1.11). Genes: Naga_100022g34 (W7TR88), Naga_100189g5 (W7TSS0)
  L-aspartate 4-semialdehyde + phosphate + NADP(+) = 4-phospho-L-aspartate + NADPH + H(+) [RHEA:24284]
Step 3 of 3: homoserine dehydrogenase (EC 1.1.1.3). Genes: HSDH (Naga_100253g6, W7TUB9)
  L-homoserine + NADP(+) = L-aspartate 4-semialdehyde + NADPH + H(+) [RHEA:15761]

Sub-pathway: L-methionine from L-homocysteine (MetH route)
Step 1 of 1: methionine synthase (EC 2.1.1.13). Genes: MTR (Naga_100122g16, W7TWI4)
  (6S)-5-methyl-5,6,7,8-tetrahydrofolate + L-homocysteine = (6S)-5,6,7,8-tetrahydrofolate + L-methionine [RHEA:11172]

Not placed at a step:
Other members. Genes: Naga_100011g54 (W7T5Z6), Naga_100793g2 (W7T9U7), Naga_100004g167 (W7U6D4)
